(R)-pantothenate biosynthesis in Domibacillus iocasae

Class: Cofactor biosynthesis. Proteins placed by automatic annotation (unreviewed entries).

Sub-pathway: (R)-pantoate from 3-methyl-2-oxobutanoate
Step 1 of 2: 3-methyl-2-oxobutanoate hydroxymethyltransferase (EC 2.1.2.11). Genes: panB (BA724_09545, A0A1E7DPA7)
  (6R)-5,10-methylene-5,6,7,8-tetrahydrofolate + 3-methyl-2-oxobutanoate + H2O = 2-dehydropantoate + (6S)-5,6,7,8-tetrahydrofolate [RHEA:11824]
Step 2 of 2: 2-dehydropantoate 2-reductase (EC 1.1.1.169). Genes: BA724_11430 (A0A1E7DL29)
  (R)-pantoate + NADP(+) = 2-dehydropantoate + NADPH + H(+) [RHEA:16233]

Sub-pathway: beta-alanine from L-aspartate
Step 1 of 1: aspartate 1-decarboxylase (EC 4.1.1.11). Genes: panD (BA724_09555, A0A1E7DN47)
  L-aspartate + H(+) = beta-alanine + CO2 [RHEA:19497]

Sub-pathway: (R)-pantothenate from (R)-pantoate and beta-alanine
Step 1 of 1: pantoate--beta-alanine ligase (AMP-forming) (EC 6.3.2.1). Genes: panC (BA724_09550, A0A1E7DN78)
  (R)-pantoate + beta-alanine + ATP = (R)-pantothenate + AMP + diphosphate + H(+) [RHEA:10912]
